A KEGG organism pathway
Organism: Nocardia sputorum (Prokaryotes > Bacteria > Actinomycetota > Nocardia)
Derived from the reference map by orthology, which does not show that the pathway is active here.

[Interactions and regulation (reference wiring, genes placed by orthology)]
* ampC/blaC/IFM12276_67350 [penP] inhibits beta-Lactam antibiotics.
* beta-Lactam antibiotics inhibits pbpB.
* beta-Lactam antibiotics indirectly activates dppA group (dppA, dppB, IFM12276_00030 [oppC], IFM12276_00040 [oppF]).
* beta-Lactam antibiotics activates blaR.
* blaR inhibits IFM12276_36900 [blaI].
* IFM12276_36900 [blaI] represses expression of ampC/blaC/IFM12276_67350 [penP].
* dppA group indirectly activates IFM12276_61120 [nagZ].
* IFM12276_61120 [nagZ] indirectly inhibits IFM12276_36900 [blaI].

[Genes]
* IFM12276_61120: glycosyl hydrolase [K01207; EC 3.2.1.52]
* dppA (IFM12276_00010): ABC transporter substrate-binding protein [K15580]
* dppB (IFM12276_00020): peptide ABC transporter [K15581]
* IFM12276_00030: ABC transporter permease [K15582]
* IFM12276_00040: ABC transporter ATP-binding protein [K10823, K15583]
* blaR (IFM12276_36910): hypothetical protein [K02172]
* IFM12276_36900: hypothetical protein [K02171]
* ampC (IFM12276_36510): serine hydrolase [K17836; EC 3.5.2.6]
* blaC (IFM12276_41640): beta-lactamase [K17836; EC 3.5.2.6]
* IFM12276_67350: beta-lactamase [K17836; EC 3.5.2.6]
* pbpB (IFM12276_44490): penicillin-binding protein PbpB [K03587; EC 3.4.16.4]

Name of this pathway: beta-Lactam resistance - Nocardia sputorum
KEGG pathway nspu01501
Class: Human Diseases > Drug resistance: antimicrobial

[Modules complete in this genome]
* beta-Lactam resistance, Bla system (M00627)
